UDP-N-acetyl-alpha-D-glucosamine biosynthesis in Nitrolancea hollandica Lb

Class: Nucleotide-sugar biosynthesis. Proteins placed by automatic annotation (unreviewed entries).

Sub-pathway: UDP-N-acetyl-alpha-D-glucosamine from N-acetyl-alpha-D-glucosamine 1-phosphate
Step 1 of 1: UDP-N-acetylglucosamine diphosphorylase (EC 2.7.7.23); glucosamine-1-phosphate N-acetyltransferase (EC 2.3.1.157). Genes: glmU (NITHO_3630005, I4EIT7)
  N-acetyl-alpha-D-glucosamine 1-phosphate + UTP + H(+) = UDP-N-acetyl-alpha-D-glucosamine + diphosphate [RHEA:13509]
  alpha-D-glucosamine 1-phosphate + acetyl-CoA = N-acetyl-alpha-D-glucosamine 1-phosphate + CoA + H(+) [RHEA:13725]
